EMBL GEMs Ectothiorhodospira haloalkaliphila ATCC 51935: Cell Envelope Biosynthesis
Organism: Ectothiorhodospira haloalkaliphila ATCC 51935
120 reactions and 44 genes.
The model file names no subsystems; reactions are grouped by the subsystem or pathway that their identifiers have in BiGG, VMH, KEGG or MetaCyc, so a group may be only a fragment of its pathway.

- Acetoacetyl-ACP + H+ + NADPH <=> (3R)-3-Hydroxyacyl-[acyl-carrier protein] + NADP+ in the cytosol. 3-oxoacyl-[acyl-carrier-protein] reductase (n-C4:0) (EC 1.1.1.100), encoded by WP_025281461.1 or WP_025281710.1 or WP_025282522.1 or WP_025282694.1 or WP_025282763.1.
- (3R)-3-Hydroxyacyl-[acyl-carrier protein] => But-2-enoyl-[acyl-carrier protein] + H2O in the cytosol. 3-hydroxyacyl-[acyl-carrier-protein] dehydratase (n-C4:0) (EC 4.2.1.58), encoded by WP_025281082.1 or WP_025282383.1.
- But-2-enoyl-[acyl-carrier protein] + H+ + NADH => Butyryl-ACP (n-C4:0ACP) + NAD+ in the cytosol. Enoyl-[acyl-carrier-protein] reductase (NADH) (n-C4:0) (EC 2.3.1.-), encoded by WP_025280904.1 or WP_025281412.1.
- Butyryl-ACP (n-C4:0ACP) + H+ + Malonyl-[acyl-carrier protein] => 3-Oxohexanoyl-[acyl-carrier protein] + Acyl carrier protein + CO2 in the cytosol. 3-oxoacyl-[acyl-carrier-protein] synthase (n-C6:0) (EC 2.3.1.86), encoded by WP_025281708.1.
- 3-Oxohexanoyl-[acyl-carrier protein] + H+ + NADPH <=> (R)-3-Hydroxyhexanoyl-[acyl-carrier protein] + NADP+ in the cytosol. 3-oxoacyl-[acyl-carrier-protein] reductase (n-C6:0) (EC 2.3.1.86), encoded by WP_025281461.1 or WP_025281710.1 or WP_025282522.1 or WP_025282694.1 or WP_025282763.1.
- (R)-3-Hydroxyhexanoyl-[acyl-carrier protein] => H2O + Trans-Hex-2-enoyl-[acyl-carrier protein] in the cytosol. 3-hydroxyacyl-[acyl-carrier-protein] dehydratase (n-C6:0) (EC 4.2.1.59), encoded by WP_025281082.1 or WP_025282383.1.
- H+ + NADH + Trans-Hex-2-enoyl-[acyl-carrier protein] => Hexanoyl-ACP (n-C6:0ACP) + NAD+ in the cytosol. Enoyl-[acyl-carrier-protein] reductase (NADH) (n-C6:0) (EC 2.3.1.-), encoded by WP_025280904.1 or WP_025281412.1.
- H+ + Hexanoyl-ACP (n-C6:0ACP) + Malonyl-[acyl-carrier protein] => 3-Oxooctanoyl-[acyl-carrier protein] + Acyl carrier protein + CO2 in the cytosol. 3-oxoacyl-[acyl-carrier-protein] synthase (n-C8:0) (EC 2.3.1.86), encoded by WP_025281708.1.
- 3-Oxooctanoyl-[acyl-carrier protein] + H+ + NADPH <=> (R)-3-Hydroxyoctanoyl-[acyl-carrier protein] + NADP+ in the cytosol. 3-oxoacyl-[acyl-carrier-protein] reductase (n-C8:0) (EC 2.3.1.86), encoded by WP_025281461.1 or WP_025281710.1 or WP_025282522.1 or WP_025282694.1 or WP_025282763.1.
- (R)-3-Hydroxyoctanoyl-[acyl-carrier protein] => H2O + Trans-Oct-2-enoyl-[acyl-carrier protein] in the cytosol. 3-hydroxyacyl-[acyl-carrier-protein] dehydratase (n-C8:0) (EC 4.2.1.59), encoded by WP_025281082.1 or WP_025282383.1.
- H+ + NADH + Trans-Oct-2-enoyl-[acyl-carrier protein] => NAD+ + Octanoyl-ACP (n-C8:0ACP) in the cytosol. Enoyl-[acyl-carrier-protein] reductase (NADH) (n-C8:0) (EC 2.3.1.-), encoded by WP_025280904.1 or WP_025281412.1.
- H+ + Malonyl-[acyl-carrier protein] + Octanoyl-ACP (n-C8:0ACP) => 3-Oxodecanoyl-[acyl-carrier protein] + Acyl carrier protein + CO2 in the cytosol. 3-oxoacyl-[acyl-carrier-protein] synthase (n-C10:0) (EC 2.3.1.86), encoded by WP_025281708.1.
- 3-Oxodecanoyl-[acyl-carrier protein] + H+ + NADPH <=> (R)-3-Hydroxydecanoyl-[acyl-carrier protein] + NADP+ in the cytosol. 3-oxoacyl-[acyl-carrier-protein] reductase (n-C10:0) (EC 2.3.1.86), encoded by WP_025281461.1 or WP_025281710.1 or WP_025282522.1 or WP_025282694.1 or WP_025282763.1.
- (R)-3-Hydroxydecanoyl-[acyl-carrier protein] => H2O + Trans-Dec-2-enoyl-[acyl-carrier protein] in the cytosol. 3-hydroxyacyl-[acyl-carrier-protein] dehydratase (n-C10:0) (EC 4.2.1.59), encoded by WP_025281082.1 or WP_025282383.1.
- H+ + NADH + Trans-Dec-2-enoyl-[acyl-carrier protein] => Decanoyl-ACP (n-C10:0ACP) + NAD+ in the cytosol. Enoyl-[acyl-carrier-protein] reductase (NADH) (n-C10:0) (EC 2.3.1.-), encoded by WP_025280904.1 or WP_025281412.1.
- Decanoyl-ACP (n-C10:0ACP) + H+ + Malonyl-[acyl-carrier protein] => 3-Oxododecanoyl-[acyl-carrier protein] + Acyl carrier protein + CO2 in the cytosol. 3-oxoacyl-[acyl-carrier-protein] synthase (n-C12:0) (EC 2.3.1.86), encoded by WP_025281708.1.
- 3-Oxododecanoyl-[acyl-carrier protein] + H+ + NADPH <=> (R)-3-Hydroxydodecanoyl-[acyl-carrier protein] + NADP+ in the cytosol. 3-oxoacyl-[acyl-carrier-protein] reductase (n-C12:0) (EC 2.3.1.86), encoded by WP_025281461.1 or WP_025281710.1 or WP_025282522.1 or WP_025282694.1 or WP_025282763.1.
- (R)-3-Hydroxydodecanoyl-[acyl-carrier protein] => H2O + Trans-Dodec-2-enoyl-[acyl-carrier protein] in the cytosol. 3-hydroxyacyl-[acyl-carrier-protein] dehydratase (n-C12:0) (EC 4.2.1.59), encoded by WP_025281082.1 or WP_025282383.1.
- H+ + NADH + Trans-Dodec-2-enoyl-[acyl-carrier protein] => Dodecanoyl-ACP (n-C12:0ACP) + NAD+ in the cytosol. Enoyl-[acyl-carrier-protein] reductase (NADH) (n-C12:0) (EC 2.3.1.-), encoded by WP_025280904.1 or WP_025281412.1.
- Dodecanoyl-ACP (n-C12:0ACP) + H+ + Malonyl-[acyl-carrier protein] => 3-Oxotetradecanoyl-[acyl-carrier protein] + Acyl carrier protein + CO2 in the cytosol. 3-oxoacyl-[acyl-carrier-protein] synthase (n-C14:0) (EC 2.3.1.86), encoded by WP_025281708.1.
- 3-Oxotetradecanoyl-[acyl-carrier protein] + H+ + NADPH <=> (R)-3-Hydroxytetradecanoyl-[acyl-carrier protein] + NADP+ in the cytosol. 3-oxoacyl-[acyl-carrier-protein] reductase (n-C14:0) (EC 2.3.1.86), encoded by WP_025281461.1 or WP_025281710.1 or WP_025282522.1 or WP_025282694.1 or WP_025282763.1.
- (R)-3-Hydroxytetradecanoyl-[acyl-carrier protein] => H2O + Trans-Tetradec-2-enoyl-[acyl-carrier protein] in the cytosol. 3-hydroxyacyl-[acyl-carrier-protein] dehydratase (n-C14:0) (EC 4.2.1.59), encoded by WP_025281082.1 or WP_025282383.1.
- H+ + NADH + Trans-Tetradec-2-enoyl-[acyl-carrier protein] => Myristoyl-ACP (n-C14:0ACP) + NAD+ in the cytosol. Enoyl-[acyl-carrier-protein] reductase (NADH) (n-C14:0) (EC 2.3.1.-), encoded by WP_025280904.1 or WP_025281412.1.
- H+ + Malonyl-[acyl-carrier protein] + Myristoyl-ACP (n-C14:0ACP) => 3-Oxohexadecanoyl-[acyl-carrier protein] + Acyl carrier protein + CO2 in the cytosol. 3-oxoacyl-[acyl-carrier-protein] synthase (n-C16:0) (EC 2.3.1.86), encoded by WP_025281708.1.
- 3-Oxohexadecanoyl-[acyl-carrier protein] + H+ + NADPH <=> R-3-hydroxypalmitoyl-[acyl-carrier protein] + NADP+ in the cytosol. 3-oxoacyl-[acyl-carrier-protein] reductase (n-C16:0) (EC 2.3.1.86), encoded by WP_025281461.1 or WP_025281710.1 or WP_025282522.1 or WP_025282694.1 or WP_025282763.1.
- R-3-hydroxypalmitoyl-[acyl-carrier protein] => H2O + Trans-Hexadec-2-enoyl-[acyl-carrier protein] in the cytosol. 3-hydroxyacyl-[acyl-carrier-protein] dehydratase (n-C16:0) (EC 4.2.1.59), encoded by WP_025281082.1 or WP_025282383.1.
- H+ + NADH + Trans-Hexadec-2-enoyl-[acyl-carrier protein] => NAD+ + Palmitoyl-ACP (n-C16:0ACP) in the cytosol. Enoyl-[acyl-carrier-protein] reductase (NADH) (n-C16:0) (EC 1.3.1.9), encoded by WP_025280904.1 or WP_025281412.1.
- H+ + Malonyl-[acyl-carrier protein] + Palmitoyl-ACP (n-C16:0ACP) => 3-Oxooctadecanoyl-[acyl-carrier protein] + Acyl carrier protein + CO2 in the cytosol. 3-oxoacyl-[acyl-carrier-protein] synthase (n-C18:0) (EC 2.3.1.41), encoded by WP_025281708.1.
- 3-Oxooctadecanoyl-[acyl-carrier protein] + H+ + NADPH <=> (R)-3-Hydroxyoctadecanoyl-[acyl-carrier protein] + NADP+ in the cytosol. 3-oxoacyl-[acyl-carrier-protein] reductase (n-C18:0) (EC 1.1.1.100), encoded by WP_025281461.1 or WP_025281710.1 or WP_025282522.1 or WP_025282694.1 or WP_025282763.1.
- (R)-3-Hydroxyoctadecanoyl-[acyl-carrier protein] => H2O + Trans-octadec-2-enoyl-[acyl-carrier protein] in the cytosol. 3-hydroxyacyl-[acyl-carrier-protein] dehydratase (n-C18:0) (EC 4.2.1.61), encoded by WP_025281082.1 or WP_025282383.1.
- H+ + NADH + Trans-octadec-2-enoyl-[acyl-carrier protein] => NAD+ + Octadecanoyl-ACP (n-C18:0ACP) in the cytosol. Enoyl-[acyl-carrier-protein] reductase (NADH) (n-C18:0) (EC 1.3.1.9), encoded by WP_025280904.1 or WP_025281412.1.
- H+ + NADPH + Trans-octadec-2-enoyl-[acyl-carrier protein] => NADP+ + Octadecanoyl-ACP (n-C18:0ACP) in the cytosol. Enoyl-[acyl-carrier-protein] reductase (NADPH) (n-C18:0) (EC 1.3.1.10), encoded by WP_025280904.1 or WP_025281412.1.
- Acyl carrier protein + ATP + Tetradecanoate (n-C14:0) => AMP + Myristoyl-ACP (n-C14:0ACP) + Diphosphate in the cytosol. Acyl-[acyl-carrier-protein] synthetase (n-C14:0) (EC 6.2.1.20), encoded by WP_025282916.1.
- Acyl carrier protein + ATP + Tetradecenoate (n-C14:1) => AMP + Diphosphate + Cis-tetradec-7-enoyl-[acyl-carrier protein] (n-C14:1) in the cytosol. Acyl-[acyl-carrier-protein] synthetase  (n-C14:1) (EC 6.2.1.20), encoded by WP_025282916.1.
- H+ + Malonyl-[acyl-carrier protein] + Cis-tetradec-7-enoyl-[acyl-carrier protein] (n-C14:1) => 3-oxo-cis-palm-9-eoyl-[acyl-carrier protein] + Acyl carrier protein + CO2 in the cytosol. 3-oxoacyl-[acyl-carrier-protein] synthase (n-C16:1) (EC 2.3.1.41), encoded by WP_025281708.1.
- 3-oxo-cis-palm-9-eoyl-[acyl-carrier protein] + H+ + NADPH => (R)-3-hydroxy-cis-palm-9-eoyl-[acyl-carrier protein] + NADP+ in the cytosol. 3-oxoacyl-[acyl-carrier-protein] reductase (n-C16:1) (EC 1.1.1.100), encoded by WP_025281461.1 or WP_025281710.1 or WP_025282522.1 or WP_025282694.1 or WP_025282763.1.
- (R)-3-hydroxy-cis-palm-9-eoyl-[acyl-carrier protein] => H2O + Trans-3-cis-9-palmitoleoyl-[acyl-carrier protein] in the cytosol. 3-hydroxyacyl-[acyl-carrier-protein] dehydratase (n-C16:1) (EC 4.2.1.61), encoded by WP_025281082.1 or WP_025282383.1.
- H+ + NADH + Trans-3-cis-9-palmitoleoyl-[acyl-carrier protein] => Cis-hexadec-9-enoyl-[acyl-carrier protein] (n-C16:1) + NAD+ in the cytosol. Enoyl-[acyl-carrier-protein] reductase (NADH) (n-C16:1) (EC 1.3.1.9), encoded by WP_025280904.1 or WP_025281412.1.
- H+ + Cis-hexadec-9-enoyl-[acyl-carrier protein] (n-C16:1) + Malonyl-[acyl-carrier protein] => 3-oxo-cis-vacc-11-enoyl-[acyl-carrier protein] + Acyl carrier protein + CO2 in the cytosol. 3-oxoacyl-[acyl-carrier-protein] synthase (n-C18:1) (EC 2.3.1.179), encoded by WP_025281708.1.
- 3-oxo-cis-vacc-11-enoyl-[acyl-carrier protein] + H+ + NADPH => (R)-3-hydroxy-cis-vacc-11-enoyl-[acyl-carrier protein] + NADP+ in the cytosol. 3-oxoacyl-[acyl-carrier-protein] reductase (n-C18:1) (EC 1.1.1.100), encoded by WP_025281461.1 or WP_025281710.1 or WP_025282522.1 or WP_025282694.1 or WP_025282763.1.
- (R)-3-hydroxy-cis-vacc-11-enoyl-[acyl-carrier protein] => H2O + Trans-3-cis-11-vacceoyl-[acyl-carrier protein] in the cytosol. 3-hydroxyacyl-[acyl-carrier-protein] dehydratase (n-C18:1) (EC 4.2.1.61), encoded by WP_025281082.1 or WP_025282383.1.
- H+ + NADH + Trans-3-cis-11-vacceoyl-[acyl-carrier protein] => NAD+ + Cis-octadec-11-enoyl-[acyl-carrier protein] (n-C18:1) in the cytosol. Enoyl-[acyl-carrier-protein] reductase (NADH) (n-C18:1) (EC 1.3.1.9), encoded by WP_025280904.1 or WP_025281412.1.
- H+ + NADPH + Trans-3-cis-11-vacceoyl-[acyl-carrier protein] => NADP+ + Cis-octadec-11-enoyl-[acyl-carrier protein] (n-C18:1) in the cytosol. Enoyl-[acyl-carrier-protein] reductase (NADPH) (n-C18:1) (EC 1.3.1.10), encoded by WP_025280904.1 or WP_025281412.1.
- Acyl carrier protein + ATP + Hexadecanoate (n-C16:0) => AMP + Palmitoyl-ACP (n-C16:0ACP) + Diphosphate in the cytosol. Acyl-[acyl-carrier-protein] synthetase  (n-C16:0) (EC 6.2.1.20), encoded by WP_025282916.1.
- Acyl carrier protein + ATP + Hexadecenoate (n-C16:1) => AMP + Cis-hexadec-9-enoyl-[acyl-carrier protein] (n-C16:1) + Diphosphate in the cytosol. Acyl-[acyl-carrier-protein] synthetase  (n-C16:1), encoded by WP_025282916.1.
- Acyl carrier protein + ATP + Octadecenoate (n-C18:1) => AMP + Cis-octadec-11-enoyl-[acyl-carrier protein] (n-C18:1) + Diphosphate in the cytosol. Acyl-[acyl-carrier-protein] synthetase  (n-C18:1), encoded by WP_025282916.1.
- Acyl carrier protein + ATP + Octadecanoate (n-C18:0) => AMP + Octadecanoyl-ACP (n-C18:0ACP) + Diphosphate in the cytosol. Acyl-[acyl-carrier-protein] synthetase  (n-C18:0) (EC 6.2.1.20), encoded by WP_025282916.1.
- Acyl carrier protein + ATP + Dodecanoate (n-C12:0) => AMP + Dodecanoyl-ACP (n-C12:0ACP) + Diphosphate in the cytosol. Acyl-[acyl-carrier-protein] synthetase  (n-C12:0) (EC 6.2.1.), encoded by WP_025282916.1.
- Acyl carrier protein + ATP + Decanoate (n-C10:0) => AMP + Decanoyl-ACP (n-C10:0ACP) + Diphosphate in the cytosol. Acyl-[acyl-carrier-protein] synthetase  (n-C10:0) (EC 6.2.1.20), encoded by WP_025282916.1.
- Acyl carrier protein + ATP + Octanoate (n-C8:0) => AMP + Octanoyl-ACP (n-C8:0ACP) + Diphosphate in the cytosol. Acyl-[acyl-carrier-protein] synthetase  (n-C8:0) (EC 6.2.1.), encoded by WP_025282916.1.
- H+ + NADPH + Trans-3-cis-9-palmitoleoyl-[acyl-carrier protein] => Cis-hexadec-9-enoyl-[acyl-carrier protein] (n-C16:1) + NADP+ in the cytosol. Enoyl-[acyl-carrier-protein] reductase (NADPH) (n-C16:1) (EC 1.3.1.10), encoded by WP_025280904.1 or WP_025281412.1.
- H+ + NADPH + Trans-Hexadec-2-enoyl-[acyl-carrier protein] => NADP+ + Palmitoyl-ACP (n-C16:0ACP) in the cytosol. Enoyl-[acyl-carrier-protein] reductase (NADPH) (n-C16:0) (EC 1.3.1.10), encoded by WP_025280904.1 or WP_025281412.1.
- H+ + NADPH + Trans-Tetradec-2-enoyl-[acyl-carrier protein] => Myristoyl-ACP (n-C14:0ACP) + NADP+ in the cytosol. Enoyl-[acyl-carrier-protein] reductase (NADPH) (n-C14:0) (EC 2.3.1.86), encoded by WP_025280904.1 or WP_025281412.1.
- H+ + NADPH + Trans-Dodec-2-enoyl-[acyl-carrier protein] => Dodecanoyl-ACP (n-C12:0ACP) + NADP+ in the cytosol. Enoyl-[acyl-carrier-protein] reductase (NADPH) (n-C12:0) (EC 2.3.1.86), encoded by WP_025280904.1 or WP_025281412.1.
- H+ + NADPH + Trans-Dec-2-enoyl-[acyl-carrier protein] => Decanoyl-ACP (n-C10:0ACP) + NADP+ in the cytosol. Enoyl-[acyl-carrier-protein] reductase (NADPH) (n-C10:0) (EC 2.3.1.86), encoded by WP_025280904.1 or WP_025281412.1.
- Trans-Dec-2-enoyl-[acyl-carrier protein] <=> Cis-dec-3-enoyl-[acyl-carrier protein] (n-C10:1) in the cytosol. Trans-2-decenoyl-ACP isomerase, encoded by WP_025282383.1.
- Cis-dec-3-enoyl-[acyl-carrier protein] (n-C10:1) + H+ + Malonyl-[acyl-carrier protein] => 3-oxo-cis-dodec-5-enoyl-[acyl-carrier protein] + Acyl carrier protein + CO2 in the cytosol. 3-oxoacyl-[acyl-carrier-protein] synthase (n-C12:1) (EC 2.3.1.41), encoded by WP_025281708.1.
- 3-oxo-cis-dodec-5-enoyl-[acyl-carrier protein] + H+ + NADPH => (R)-3-hydroxy-cis-dodec-5-enoyl-[acyl-carrier protein] + NADP+ in the cytosol. 3-oxoacyl-[acyl-carrier-protein] reductase (n-C12:1) (EC 1.1.1.100), encoded by WP_025281461.1 or WP_025281710.1 or WP_025282522.1 or WP_025282694.1 or WP_025282763.1.
- (R)-3-hydroxy-cis-dodec-5-enoyl-[acyl-carrier protein] => H2O + Trans-3-cis-5-dodecenoyl-[acyl-carrier protein] in the cytosol. 3-hydroxyacyl-[acyl-carrier-protein] dehydratase (n-C12:1) (EC 4.2.1.61), encoded by WP_025281082.1 or WP_025282383.1.
- H+ + NADH + Trans-3-cis-5-dodecenoyl-[acyl-carrier protein] => Cis-dodec-5-enoyl-[acyl-carrier protein] (n-C12:1) + NAD+ in the cytosol. Enoyl-[acyl-carrier-protein] reductase (NADH) (n-C12:1) (EC 1.3.1.9), encoded by WP_025280904.1 or WP_025281412.1.
- Cis-dodec-5-enoyl-[acyl-carrier protein] (n-C12:1) + H+ + Malonyl-[acyl-carrier protein] => 3-oxo-cis-myristol-7-eoyl-[acyl-carrier protein] + Acyl carrier protein + CO2 in the cytosol. 3-oxoacyl-[acyl-carrier-protein] synthase (n-C14:1) (EC 2.3.1.41), encoded by WP_025281708.1.
- 3-oxo-cis-myristol-7-eoyl-[acyl-carrier protein] + H+ + NADPH => (R)-3-hydroxy-cis-myristol-7-eoyl-[acyl-carrier protein] + NADP+ in the cytosol. 3-oxoacyl-[acyl-carrier-protein] reductase (n-C14:1) (EC 1.1.1.100), encoded by WP_025281461.1 or WP_025281710.1 or WP_025282522.1 or WP_025282694.1 or WP_025282763.1.
- (R)-3-hydroxy-cis-myristol-7-eoyl-[acyl-carrier protein] => H2O + Trans-3-cis-7-myristoleoyl-[acyl-carrier protein] in the cytosol. 3-hydroxyacyl-[acyl-carrier-protein] dehydratase (n-C14:1) (EC 4.2.1.61), encoded by WP_025281082.1 or WP_025282383.1.
- H+ + NADH + Trans-3-cis-7-myristoleoyl-[acyl-carrier protein] => NAD+ + Cis-tetradec-7-enoyl-[acyl-carrier protein] (n-C14:1) in the cytosol. Enoyl-[acyl-carrier-protein] reductase (NADH) (n-C14:1) (EC 1.3.1.9), encoded by WP_025280904.1 or WP_025281412.1.
- H+ + NADPH + Trans-3-cis-7-myristoleoyl-[acyl-carrier protein] => NADP+ + Cis-tetradec-7-enoyl-[acyl-carrier protein] (n-C14:1) in the cytosol. Enoyl-[acyl-carrier-protein] reductase (NADPH) (n-C14:1) (EC 1.3.1.10), encoded by WP_025280904.1 or WP_025281412.1.
- H+ + NADPH + Trans-3-cis-5-dodecenoyl-[acyl-carrier protein] => Cis-dodec-5-enoyl-[acyl-carrier protein] (n-C12:1) + NADP+ in the cytosol. Enoyl-[acyl-carrier-protein] reductase (NADPH) (n-C12:1) (EC 1.3.1.10), encoded by WP_025280904.1 or WP_025281412.1.
- H+ + NADPH + Trans-Oct-2-enoyl-[acyl-carrier protein] => NADP+ + Octanoyl-ACP (n-C8:0ACP) in the cytosol. Enoyl-[acyl-carrier-protein] reductase (NADPH) (n-C8:0) (EC 2.3.1.86), encoded by WP_025280904.1 or WP_025281412.1.
- H+ + NADPH + Trans-Hex-2-enoyl-[acyl-carrier protein] => Hexanoyl-ACP (n-C6:0ACP) + NADP+ in the cytosol. Enoyl-[acyl-carrier-protein] reductase (NADPH) (n-C6:0) (EC 2.3.1.86), encoded by WP_025280904.1 or WP_025281412.1.
- But-2-enoyl-[acyl-carrier protein] + H+ + NADPH => Butyryl-ACP (n-C4:0ACP) + NADP+ in the cytosol. Enoyl-[acyl-carrier-protein] reductase (NADPH) (n-C4:0) (EC 2.3.1.86), encoded by WP_025280904.1 or WP_025281412.1.
- 2 D-Alanine + ATP <=> ADP + D-Alanyl-D-alanine + H+ + Phosphate in the cytosol. D-alanine-D-alanine ligase (reversible) (EC 6.3.2.4), encoded by WP_025280613.1.
- D-Alanyl-D-alanine + ATP + UDP-N-acetylmuramoyl-L-alanyl-D-gamma-glutamyl-meso-2,6-diaminopimelate => ADP + H+ + Phosphate + UDP-N-acetylmuramoyl-L-alanyl-D-glutamyl-meso-2,6-diaminopimeloyl-D-alanyl-D-alanine in the cytosol. UDP-N-acetylmuramoyl-L-alanyl-D-glutamyl-meso-2,6-diaminopimeloyl-D-alanyl-D-alanine synthetase (EC 6.3.2.10), encoded by WP_025280606.1.
- Undecaprenyl phosphate + UDP-N-acetylmuramoyl-L-alanyl-D-glutamyl-meso-2,6-diaminopimeloyl-D-alanyl-D-alanine => Undecaprenyl-diphospho-N-acetylmuramoyl-L-alanyl-D-glutamyl-meso-2,6-diaminopimeloyl-D-alanyl-D-alanine + UMP in the cytosol. Phospho-N-acetylmuramoyl-pentapeptide-transferase (meso-2,6-diaminopimelate) (EC 2.7.8.13), encoded by WP_025280607.1.
- UDP-N-acetyl-D-glucosamine + Undecaprenyl-diphospho-N-acetylmuramoyl-L-alanyl-D-glutamyl-meso-2,6-diaminopimeloyl-D-alanyl-D-alanine => H+ + Undecaprenyl-diphospho-N-acetylmuramoyl-(N-acetylglucosamine)-L-ala-D-glu-meso-2,6-diaminopimeloyl-D-ala-D-ala + UDP in the cytosol. UDP-N-acetylglucosamine-N-acetylmuramyl-(pentapeptide)pyrophosphoryl-undecaprenol N-acetylglucosamine transferase (EC 2.4.1.227), encoded by WP_025280610.1.
- ATP [cytosol] + CoA [cytosol] + Decanoate (n-C10:0) [periplasm] + H+ [periplasm] => AMP [cytosol] + Decanoyl-CoA (n-C10:0CoA) [cytosol] + H+ [cytosol] + Diphosphate [cytosol]. Fatty-acid-CoA ligase (decanoate transport via vectoral Co-A coupling), encoded by WP_025282903.1 or WP_025282905.1.
- Decanoyl-CoA (n-C10:0CoA) + H2O => CoA + Decanoate (n-C10:0) + H+ in the cytosol. Fatty-acid-CoA thioesterase (decanoate) (EC 3.1.2.2), no gene assigned.
- ATP [cytosol] + CoA [cytosol] + Dodecanoate (n-C12:0) [periplasm] + H+ [periplasm] => AMP [cytosol] + Dodecanoyl-CoA (n-C12:0CoA) [cytosol] + H+ [cytosol] + Diphosphate [cytosol]. Fatty-acid-CoA ligase (dodecanoate transport via vectoral Co-A coupling), encoded by WP_025282903.1 or WP_025282905.1.
- Dodecanoyl-CoA (n-C12:0CoA) + H2O => CoA + Dodecanoate (n-C12:0) + H+ in the cytosol. Fatty-acid-CoA thioesterase (dodecanoate) (EC 3.1.2.2), no gene assigned.
- ATP [cytosol] + CoA [cytosol] + H+ [periplasm] + Tetradecanoate (n-C14:0) [periplasm] => AMP [cytosol] + H+ [cytosol] + Diphosphate [cytosol] + Tetradecanoyl-CoA (n-C14:0CoA) [cytosol]. Fatty-acid-CoA ligase (tetradecanoate transport via vectoral Co-A coupling), encoded by WP_025282903.1 or WP_025282905.1.
- H2O + Tetradecanoyl-CoA (n-C14:0CoA) => CoA + H+ + Tetradecanoate (n-C14:0) in the cytosol. Fatty-acid-CoA thioesterase (tetradecanoate) (EC 3.1.2.2), encoded by WP_025281267.1.
- ATP [cytosol] + CoA [cytosol] + H+ [periplasm] + Tetradecenoate (n-C14:1) [periplasm] => AMP [cytosol] + H+ [cytosol] + Diphosphate [cytosol] + Tetradecenoyl-CoA (n-C14:1CoA) [cytosol]. Fatty-acid-CoA ligase (tetradecenoate transport via vectoral Co-A coupling), encoded by WP_025282903.1 or WP_025282905.1.
- H2O + Tetradecenoyl-CoA (n-C14:1CoA) => CoA + H+ + Tetradecenoate (n-C14:1) in the cytosol. Fatty-acid-CoA thioesterase (tetradecenoate), no gene assigned.
- ATP [cytosol] + CoA [cytosol] + H+ [periplasm] + Hexadecanoate (n-C16:0) [periplasm] => AMP [cytosol] + H+ [cytosol] + Palmitoyl-CoA (n-C16:0CoA) [cytosol] + Diphosphate [cytosol]. Fatty-acid-CoA ligase (hexadecanoate transport via vectoral Co-A coupling), encoded by WP_025282903.1 or WP_025282905.1.
- H2O + Palmitoyl-CoA (n-C16:0CoA) => CoA + H+ + Hexadecanoate (n-C16:0) in the cytosol. Fatty-acid-CoA thioesterase (hexadecanoate) (EC 3.1.2.22), encoded by WP_025281267.1.
- ATP [cytosol] + CoA [cytosol] + H+ [periplasm] + Hexadecenoate (n-C16:1) [periplasm] => AMP [cytosol] + H+ [cytosol] + Hexadecenoyl-CoA (n-C16:1CoA) [cytosol] + Diphosphate [cytosol]. Fatty-acid-CoA ligase (hexadecenoate transport via vectoral Co-A coupling), encoded by WP_025282903.1 or WP_025282905.1.
- H2O + Hexadecenoyl-CoA (n-C16:1CoA) => CoA + H+ + Hexadecenoate (n-C16:1) in the cytosol. Fatty-acid-CoA thioesterase (hexadecenoate), encoded by WP_025281267.1.
- ATP [cytosol] + CoA [cytosol] + H+ [periplasm] + Octadecanoate (n-C18:0) [periplasm] => AMP [cytosol] + H+ [cytosol] + Diphosphate [cytosol] + Stearoyl-CoA (n-C18:0CoA) [cytosol]. Fatty-acid-CoA ligase (octadecanoate transport via vectoral Co-A coupling), encoded by WP_025282903.1 or WP_025282905.1.
- ATP [cytosol] + CoA [cytosol] + H+ [periplasm] + Octadecenoate (n-C18:1) [periplasm] => AMP [cytosol] + H+ [cytosol] + Octadecenoyl-CoA (n-C18:1CoA) [cytosol] + Diphosphate [cytosol]. Fatty-acid-CoA ligase (octadecenoate transport via vectoral Co-A coupling), encoded by WP_025282903.1 or WP_025282905.1.
- H2O + Octadecenoyl-CoA (n-C18:1CoA) => CoA + H+ + Octadecenoate (n-C18:1) in the cytosol. Fatty-acid-CoA thioesterase (octadecenoate), no gene assigned.
- ATP [cytosol] + CoA [cytosol] + H+ [periplasm] + Hexanoate (n-C6:0) [periplasm] => AMP [cytosol] + H+ [cytosol] + Hexanoyl-CoA (n-C6:0CoA) [cytosol] + Diphosphate [cytosol]. Fatty-acid-CoA ligase (hexanoate transport via vectoral Co-A coupling), encoded by WP_025282903.1 or WP_025282905.1.
- ATP [cytosol] + CoA [cytosol] + H+ [periplasm] + Octanoate (n-C8:0) [periplasm] => AMP [cytosol] + H+ [cytosol] + Octanoyl-CoA (n-C8:0CoA) [cytosol] + Diphosphate [cytosol]. Fatty-acid-CoA ligase (octanoate transport via vectoral Co-A coupling), encoded by WP_025282903.1 or WP_025282905.1.
- H2O + Octanoyl-CoA (n-C8:0CoA) => CoA + H+ + Octanoate (n-C8:0) in the cytosol. Fatty-acid-CoA thioesterase (octanoate), no gene assigned.
- Acetyl-CoA + D-Glucosamine 1-phosphate => N-Acetyl-D-glucosamine 1-phosphate + CoA + H+ in the cytosol. Glucosamine-1-phosphate N-acetyltransferase (EC 2.3.1.157), encoded by WP_026623853.1.
- N-Acetyl-D-glucosamine 1-phosphate + H+ + UTP => Diphosphate + UDP-N-acetyl-D-glucosamine in the cytosol. UDP-N-acetylglucosamine diphosphorylase (EC 2.7.7.23), encoded by WP_026623853.1.
- Phosphoenolpyruvate + UDP-N-acetyl-D-glucosamine => Phosphate + UDP-N-acetyl-3-O-(1-carboxyvinyl)-D-glucosamine in the cytosol. UDP-N-acetylglucosamine 1-carboxyvinyltransferase (EC 2.5.1.7), encoded by WP_025280584.1.
- H+ + NADPH + UDP-N-acetyl-3-O-(1-carboxyvinyl)-D-glucosamine => NADP+ + UDP-N-acetylmuramate in the cytosol. UDP-N-acetylenolpyruvoylglucosamine reductase (EC 1.3.1.98), encoded by WP_025280612.1.
- L-Alanine + ATP + UDP-N-acetylmuramate => ADP + H+ + Phosphate + UDP-N-acetylmuramoyl-L-alanine in the cytosol. UDP-N-acetylmuramoyl-L-alanine synthetase (EC 6.3.2.8), encoded by WP_025280611.1.
- ATP + D-Glutamate + UDP-N-acetylmuramoyl-L-alanine => ADP + H+ + Phosphate + UDP-N-acetylmuramoyl-L-alanyl-D-glutamate in the cytosol. UDP-N-acetylmuramoyl-L-alanyl-D-glutamate synthetase (EC 6.3.2.9), encoded by WP_029762225.1.
- Meso-2,6-Diaminoheptanedioate + ATP + UDP-N-acetylmuramoyl-L-alanyl-D-glutamate => ADP + H+ + Phosphate + UDP-N-acetylmuramoyl-L-alanyl-D-gamma-glutamyl-meso-2,6-diaminopimelate in the cytosol. UDP-N-acetylmuramoyl-L-alanyl-D-glutamyl-meso-2,6-diaminopimelate synthetase (EC 6.3.2.13), encoded by WP_035369155.1.
- CTP + D-Glucose 1-phosphate + H+ <=> Diphosphate + CDP-glucose in the cytosol. Alpha-D-glucose cytidylyltransferase (EC 2.7.7.33), no gene assigned.
- CDP-glucose => H2O + CDP-4-dehydro-6-deoxy-D-glucose in the cytosol. CDP glucose 4 6 dehydratase (EC 4.2.1.45), no gene assigned.
- H+ + NADH + CDP-4-dehydro-6-deoxy-D-glucose => H2O + NAD+ + CDP-4-dehydro-3-6-dideoxy-D-glucose in the cytosol. CDP 4 dehydro 6 deoxyglucose reductase, no gene assigned.
- H+ + NADH + CDP-4-dehydro-3-6-dideoxy-D-glucose => NAD+ + CDP-abequose in the cytosol. CDP abequose synthase, no gene assigned.
- CDP-abequose + Undecaprenyl diphosphate galactose-rhamnose-mannose => CDP + H+ + Undecaprenyl diphosphate galactose-rhamnose-mannose-abequose in the cytosol. Abequosyl transferase, no gene assigned.
- Acetyl-CoA + Undecaprenyl diphosphate galactose-rhamnose-mannose-abequose => CoA + Undecaprenyl diphosphate galactose-rhamnose-mannose-abequose-acetyl in the cytosol. O-antigen Acetyl-Transferase, no gene assigned.
- DTTP + D-Glucose 1-phosphate + H+ => DTDPglucose + Diphosphate in the cytosol. Glucose-1-phosphate thymidylyltransferase (EC 2.7.7.24), encoded by WP_025281495.1 or WP_026623463.1 or WP_035369414.1.
- DTDPglucose => DTDP-4-dehydro-6-deoxy-D-glucose + H2O in the cytosol. DTDPglucose 4,6-dehydratase (EC 4.2.1.46), encoded by WP_025281496.1 or WP_025282194.1 or WP_025282249.1 or WP_025282263.1.
- DTDP-4-dehydro-6-deoxy-D-glucose => DTDP-4-dehydro-6-deoxy-L-mannose in the cytosol. DTDP-4-dehydrorhamnose 3,5-epimerase (EC 5.1.3.13), encoded by WP_025281494.1 or WP_025282248.1.
- DTDP-4-dehydro-6-deoxy-L-mannose + H+ + NADPH => DTDP-L-rhamnose + NADP+ in the cytosol. DTDP-4-dehydrorhamnose reductase (EC 1.1.1.133), encoded by WP_025282258.1.
- DTDP-L-rhamnose + Undecaprenyl diphosphate galactose => DTDP + H+ + Undecaprenyl diphosphate galactose-rhamnose in the cytosol. Rhamnosyl transferase, no gene assigned.
- GDP-D-mannose + Undecaprenyl diphosphate galactose-rhamnose => GDP + H+ + Undecaprenyl diphosphate galactose-rhamnose-mannose in the cytosol. Mannosyl transferase, no gene assigned.
- D-Glucose 1-phosphate + H+ + UTP => Diphosphate + UDPglucose in the cytosol. UTP-glucose-1-phosphate uridylyltransferase (irreversible) (EC 2.7.7.9), encoded by WP_025281609.1.
- H2O + 2 NAD+ + UDPglucose => 3 H+ + 2 NADH + UDP-D-glucuronate in the cytosol. UDPglucose 6-dehydrogenase (EC 1.1.1.22), encoded by WP_025282239.1.
- D-Fructose 6-phosphate + L-Glutamine => D-Glucosamine 6-phosphate + L-Glutamate in the cytosol. Glutamine-fructose-6-phosphate transaminase (EC 2.6.1.16), encoded by WP_025283067.1.
- D-Glucosamine 1-phosphate <=> D-Glucosamine 6-phosphate in the cytosol. Phosphoglucosamine mutase (EC 5.4.2.10), encoded by WP_025280933.1.
- GDP + H+ + D-Mannose 1-phosphate => GDP-D-mannose + Phosphate in the cytosol. Mannose-1-phosphate guanylyltransferase (GDP) (EC 2.7.7.22), encoded by WP_025282839.1 or WP_029762514.1.
- H2O + 1D-myo-Inositol 1-phosphate => Myo-Inositol + Phosphate in the cytosol. Myo-inositol 1-phosphatase (EC 3.1.3.25), encoded by WP_025282038.1 or WP_035369075.1.
- H2O + Undecaprenyl diphosphate => H+ + Phosphate + Undecaprenyl phosphate in the cytosol. Undecaprenyl-diphosphatase, encoded by WP_025282571.1.
- 2 H+ + Undecaprenyl phosphate + UDPgalactose => UMP + Undecaprenyl diphosphate galactose in the cytosol. Undecaprenol-phosphate galactosephosphotransferase, no gene assigned.
- Undecaprenyl phosphate + Uridine 5''-diphospho-{beta}-4-deoxy-4-amino-L-arabinose => Undecaprenyl phosphate-4-amino-4-deoxy-L-arabinose + UDP in the cytosol. Undecaprenyl phosphate 4-amino-4-deoxy L-arabinose synthase, encoded by WP_025282768.1.
- H2O + Undecaprenyl diphosphate => H+ + Phosphate + Undecaprenyl phosphate in the extracellular space. Undecaprenyl-diphosphatase (periplasm), encoded by WP_025282571.1.